Organism: Weissella diestrammenae. Proteins placed by automatic annotation (unreviewed entries).

Member: tRNA-guanosine(34) preQ1 transglycosylase (EC 2.4.2.29). Genes: tgt (H9L19_07295, A0A7G9T4Y7)
  7-aminomethyl-7-carbaguanine + guanosine(34) in tRNA = 7-aminomethyl-7-carbaguanosine(34) in tRNA + guanine [RHEA:24104]
Member: S-adenosylmethionine:tRNA ribosyltransferase-isomerase (EC 2.4.99.17). Genes: queA (H9L19_07290, A0A7G9T4Y6)
  7-aminomethyl-7-carbaguanosine(34) in tRNA + S-adenosyl-L-methionine = epoxyqueuosine(34) in tRNA + adenine + L-methionine + 2 H(+) [RHEA:32155]

Pathway: tRNA-queuosine biosynthesis (trna modification) in Weissella diestrammenae.
